Organism: Bradyrhizobium cajani. Proteins placed by automatic annotation (unreviewed entries).

Sub-pathway: L-valine from pyruvate
Step 1 of 4: acetolactate synthase (EC 2.2.1.6). Genes: GPL20_19850 (A0A844TIQ6), ilvN (GPL20_19840, A0A844TL08)
  2 pyruvate + H(+) = (2S)-2-acetolactate + CO2 [RHEA:25249]
Step 2 of 4: ketol-acid reductoisomerase (NADP(+)) (EC 1.1.1.86); ketol-acid reductoisomerase [NAD(P)(+)] (EC 1.1.1.383). Genes: ilvC (GPL20_19820, A0A844TAH5)
  (2R)-2,3-dihydroxy-3-methylbutanoate + NADP(+) = (2S)-2-acetolactate + NADPH + H(+) [RHEA:22068]
  (2R,3R)-2,3-dihydroxy-3-methylpentanoate + NADP(+) = (S)-2-ethyl-2-hydroxy-3-oxobutanoate + NADPH + H(+) [RHEA:13493]
Step 3 of 4: dihydroxy-acid dehydratase (EC 4.2.1.9). Genes: ilvD (GPL20_18070, A0A844TIV3)
  (2R)-2,3-dihydroxy-3-methylbutanoate = 3-methyl-2-oxobutanoate + H2O [RHEA:24809]
  (2R,3R)-2,3-dihydroxy-3-methylpentanoate = (S)-3-methyl-2-oxopentanoate + H2O [RHEA:27694]
Step 3 of 4: dihydroxy-acid dehydratase (EC 4.2.1.9). Genes: ilvD (GPL20_00770, A0A844T983), ilvD (GPL20_29735, A0A844TRK3)
  (2R,3R)-2,3-dihydroxy-3-methylpentanoate = (S)-3-methyl-2-oxopentanoate + H2O [RHEA:27694]
  (2R)-2,3-dihydroxy-3-methylbutanoate = 3-methyl-2-oxobutanoate + H2O [RHEA:24809]
Step 4 of 4: branched-chain-amino-acid transaminase (EC 2.6.1.42). Genes: ilvE (GPL20_10740, A0A844TC25)
  L-leucine + 2-oxoglutarate = 4-methyl-2-oxopentanoate + L-glutamate [RHEA:18321]
  L-valine + 2-oxoglutarate = 3-methyl-2-oxobutanoate + L-glutamate [RHEA:24813]
  L-isoleucine + 2-oxoglutarate = (S)-3-methyl-2-oxopentanoate + L-glutamate [RHEA:24801]
Step 4 of 4: branched-chain-amino-acid transaminase (EC 2.6.1.42). Genes: GPL20_05445 (A0A844T061)
  L-isoleucine + 2-oxoglutarate = (S)-3-methyl-2-oxopentanoate + L-glutamate [RHEA:24801]
  L-leucine + 2-oxoglutarate = 4-methyl-2-oxopentanoate + L-glutamate [RHEA:18321]
  L-valine + 2-oxoglutarate = 3-methyl-2-oxobutanoate + L-glutamate [RHEA:24813]

Pathway: L-valine biosynthesis (amino-acid biosynthesis) in Bradyrhizobium cajani.
